Organism: Beta vulgaris
Source: MapMan bin assignment (PLAZA 5.0)

Genes assigned to this bin (1):
- EL10Ac6g14463

MapMan bin: Protein homeostasis > proteolysis > serine-type peptidase activities > chloroplast Clp-type protease complex > adaptor component ClpS
Identifier: 19.4.2.9.6
Parent bin: Protein homeostasis > proteolysis > serine-type peptidase activities > chloroplast Clp-type protease complex
